Pathway: Nicotinate and nicotinamide metabolism - Acinetobacter cumulans
KEGG pathway acum00760
Organism: Acinetobacter cumulans (Prokaryotes > Bacteria > other Gammaproteobacteria > Acinetobacter)
Derived from the reference map by orthology, which does not show that the pathway is active here.
Class: Metabolism > Metabolism of cofactors and vitamins

[NAD biosynthesis, aspartate => quinolinate => NAD (module M00115, partly present)]
1) L-Aspartate => Iminoaspartate. L-Aspartate + Oxygen <=> Iminoaspartate + Hydrogen peroxide (R00481, EC 1.4.3.16). Catalysed by L-aspartate oxidase: nadB (C9E88_014910).
2) Iminoaspartate => Quinolinate. Quinolinate + 2 H2O + Orthophosphate <=> Iminoaspartate + Glycerone phosphate (R04292, EC 2.5.1.72). Catalysed by quinolinate synthase: nadA (C9E88_000920).
3) Quinolinate => Nicotinate D-ribonucleotide. Nicotinate D-ribonucleotide + Diphosphate + CO2 <=> Quinolinate + 5-Phospho-alpha-D-ribose 1-diphosphate (R03348, EC 2.4.2.19). Catalysed by nicotinate-nucleotide pyrophosphorylase (carboxylating): C9E88_004585.
4) Nicotinate D-ribonucleotide <=> Deamino-NAD+. Reaction R03005. No gene is listed for this step.
5) Deamino-NAD+ => NAD+. ATP + Deamino-NAD+ + L-Glutamine + H2O <=> AMP + Diphosphate + NAD+ + L-Glutamate (R00257, EC 6.3.5.1). Catalysed by NAD+ synthase (glutamine-hydrolysing): C9E88_008250.

[Further reactions]
* Succinate semialdehyde => Succinate. Succinate semialdehyde + NAD+ + H2O <=> Succinate + NADH + H+ (R00713, EC 1.2.1.16). Catalysed by succinate-semialdehyde dehydrogenase / glutarate-semialdehyde dehydrogenase: C9E88_011960.
* Succinate semialdehyde => Succinate. Succinate semialdehyde + NADP+ + H2O <=> Succinate + NADPH + H+ (R00714, EC 1.2.1.16, 1.2.1.79). Catalysed by succinate-semialdehyde dehydrogenase / glutarate-semialdehyde dehydrogenase: C9E88_011960.
* Nicotinate D-ribonucleotide <=> Nicotinate. Nicotinate D-ribonucleotide + Diphosphate + ADP + Orthophosphate <=> Nicotinate + 5-Phospho-alpha-D-ribose 1-diphosphate + ATP + H2O + H+ (R01724, EC 6.3.4.21). Catalysed by nicotinate phosphoribosyltransferase: pncB (C9E88_004695).
* Nicotinate D-ribonucleotide => Nicotinate D-ribonucleoside. Nicotinate D-ribonucleotide + H2O <=> Nicotinate D-ribonucleoside + Orthophosphate (R03346, EC 3.1.3.5). Catalysed by 5'/3'-nucleotidase: surE (C9E88_009515).
* Deamino-NAD+ => Nicotinate D-ribonucleotide. Deamino-NAD+ + H2O <=> AMP + Nicotinate D-ribonucleotide (R03004, EC 3.6.1.22, 3.6.1.9). Catalysed by NAD+ diphosphatase: nudC (C9E88_008720); nucleoside triphosphate diphosphatase: mazG (C9E88_006880).
* Nicotinamide => Nicotinate. Nicotinamide + H2O <=> Nicotinate + Ammonia (R01268, EC 3.5.1.19). Catalysed by nicotinamidase/pyrazinamidase: pncA (C9E88_004650).
* NAD+ => Nicotinamide D-ribonucleotide. NAD+ + H2O <=> AMP + Nicotinamide D-ribonucleotide (R00103, EC 3.6.1.22, 3.6.1.9). Catalysed by NAD+ diphosphatase: nudC; nucleoside triphosphate diphosphatase: mazG.
* NAD+ => NADP+. ATP + NAD+ <=> ADP + NADP+ (R00104, EC 2.7.1.23). Catalysed by NAD+ kinase: C9E88_014315.
* NAD+ <=> NADP+. NADPH + NAD+ <=> NADP+ + NADH (R00112, EC 1.6.1.1). Catalysed by NAD(P) transhydrogenase: C9E88_009270.
* NAD+ => Nicotinamide. NAD+ + Histone N6-acetyl-L-lysine + H2O <=> Nicotinamide + Histone-L-lysine + O-Acetyl-ADP-ribose + H+ (R10633, EC 2.3.1.286). Catalysed by NAD-dependent protein deacetylase/lipoamidase: C9E88_012310.
* NAD+ => Nicotinamide. NAD+ + Protein N6-acetyl-L-lysine + H2O <=> Nicotinamide + Protein lysine + O-Acetyl-ADP-ribose + H+ (R10634, EC 2.3.1.286). Catalysed by NAD-dependent protein deacetylase/lipoamidase: C9E88_012310.
* NAD+ <=> NADP+. NADPH + NAD+ + H+ <=> NADP+ + NADH + H+ (R13176, EC 7.1.1.1). Catalysed by proton-translocating NAD(P)+ transhydrogenase subunit alpha: C9E88_001320, C9E88_001325; proton-translocating NAD(P)+ transhydrogenase subunit beta: C9E88_001315.
* Nicotinamide D-ribonucleotide => Nicotinate D-ribonucleotide. Nicotinamide D-ribonucleotide + H2O <=> Nicotinate D-ribonucleotide + Ammonia (R02322, EC 3.5.1.42). Catalysed by nicotinamide-nucleotide amidase: C9E88_011085.
* Nicotinamide D-ribonucleotide => Nicotinamide-beta-riboside. Nicotinamide D-ribonucleotide + H2O <=> Nicotinamide-beta-riboside + Orthophosphate (R02323, EC 3.1.3.5). Catalysed by 5'/3'-nucleotidase: surE.
